Nitrogen metabolism in Williamwhitmania taraxaci A7P 90m
Subsystem of EMBL GEMs Williamwhitmania taraxaci A7P 90m, a genome-scale metabolic model of Williamwhitmania taraxaci A7P 90m. It holds 4 reactions and 3 genes.
The model file names no subsystems; reactions are grouped by the subsystem or pathway that their identifiers have in BiGG, VMH, KEGG or MetaCyc, so a group may be only a fragment of its pathway.

1. Allantoinase, EC 3.5.2.5
   Allantoin + H2O → Allantoate + H+  (cytosol)
   Genes: WP_092438092.1

2. Carbamate kinase, EC 2.7.2.2
   ATP + CO2 + Ammonium ⇌ ADP + Carbamoyl phosphate + 2 H+  (cytosol)
   Genes: WP_092436233.1

3. GLYCL 2, EC 2.1.2.10
   CO2 + 5,10-Methylenetetrahydrofolate + NADH + Ammonium → Glycine + NAD+ + 5,6,7,8-Tetrahydrofolate  (cytosol)
   Genes: WP_092440946.1

4. Ureidoglycolate hydrolase, EC 3.5.3.19
   2 H+ + H2O + (-)-Ureidoglycolate → CO2 + Glyoxylate + 2 Ammonium  (cytosol)

Genes: WP_092438092.1, WP_092436233.1, WP_092440946.1